One subsystem of Gut microbiome atlas model msp_0462, a genome-scale metabolic model of unclassified Ruminococcaceae (metagenomic species pangenome msp_0462): 3 reactions.
The model file names no subsystems; reactions are grouped by the subsystem or pathway that their identifiers have in BiGG, VMH, KEGG or MetaCyc, so a group may be only a fragment of its pathway.

1. rxn07804, EC 1.-.-.-
   2 NADPH + 2 H+ + Trinitrotoluene => H2O + 2 NADP + 4-Hydroxylamino-2,6-dinitrotoluene  (cytosol)

2. rxn07807, EC 1.-.-.-
   2 NADH + 2 H+ + Trinitrotoluene => H2O + 2 NAD + 4-Hydroxylamino-2,6-dinitrotoluene  (cytosol)

3. rxn07832, EC 1.-.-.-
   2 NADH + 2 H+ + Trinitrotoluene <=> H2O + 2 NAD + 2-Hydroxylamino-4,6-dinitrotoluene  (cytosol)

Subsystem: Nitrotoluene degradation